Pentose phosphate pathway in Variibacter gotjawalensis GJW-30

Genome GCF_002355335.1 (Alphaproteobacteria); 5 of 8 orthologous groups present.

- Zwf, Glucose-6-phosphate dehydrogenase (COG0364; EC 1.1.1.49): GJW30_RS10450 (WP_096355033.1, 506 aa)
- Rpe, Ribulose-5-phosphate 3-epimerase (COG0036; EC 5.1.3.1): GJW30_RS11510 (WP_096355414.1, 228 aa)
- RpiA, Ribose 5-phosphate isomerase A (COG0120; EC 5.3.1.6): GJW30_RS18490 (WP_096357885.1, 229 aa)
- TktA, Transketolase (COG0021; EC 2.2.1.1): GJW30_RS12920 (WP_096355957.1, 665 aa)
- TalB, Transaldolase (COG0176; EC 2.2.1.2): GJW30_RS10970 (WP_096355223.1, 251 aa)
Not found in this genome: Pgl (COG0363), Gnd (COG0362), RpiB (COG0698)
